EMBL GEMs Marinomonas atlantica Cmf 18 22, a genome-scale metabolic model of Marinomonas atlantica Cmf 18 22: subsystems with one or two reactions
The model file names no subsystems; reactions are grouped by the subsystem or pathway that their identifiers have in BiGG, VMH, KEGG or MetaCyc, so a group may be only a fragment of its pathway.

Benzoate degradation
- CoA + 3-Oxoadipyl-CoA -> Acetyl-CoA + Succinyl-CoA in the cytosol. 3-oxoadipyl-CoA thiolase (EC 2.3.1.174), encoded by WP_067102290.1 or WP_067102594.1.

Propanoate metabolism
- ATP + CoA + Propionate (n-C3:0) -> AMP + Propanoyl-CoA + Diphosphate in the cytosol. Acetyl-CoA synthase (propionate) (EC 6.2.1.17), encoded by WP_067093658.1.
- CoA + NAD+ + (S)-Methylmalonate semialdehyde -> CO2 + NADH + Propanoyl-CoA in the cytosol. (S)-Methylmalonate semialdehyde:NAD+ oxidoreductase (CoA-propanoylating) (EC 1.2.1.27), encoded by WP_067095431.1.

Glycerolipid metabolism
- D-Glyceraldehyde + H+ + NADPH -> Glycerol + NADP+ in the cytosol. Alcohol dehydrogenase  glycerol  NADP (EC 1.1.1.72), encoded by WP_067102520.1 or WP_067102531.1.
- D-Glyceraldehyde + H2O + NAD+ -> (R)-Glycerate + 2 H+ + NADH in the cytosol. D-Glyceraldehyde dehydrogenase (EC 1.2.1.3), encoded by WP_067099149.1 or WP_082856595.1.

Redox Metabolism
- Formaldehyde + H2O + NAD+ -> Formate + 2 H+ + NADH in the cytosol. Aldehyde dehydrogenase  formaldehyde  NAD (EC 1.2.1.46), encoded by WP_067098467.1 or WP_082856595.1.

Phenylalanine, tyrosine and tryptophan biosynthesis
- Chorismate + Ammonium -> Anthranilate + H+ + H2O + Pyruvate in the cytosol. Anthranilate synthase 2 (EC 4.1.3.27), encoded by WP_067101078.1 and WP_067101081.1.

Alternate Carbon and Nitrogen source, Amines and Polyamines Metabolism
- Betaine aldehyde + H2O + NADP+ -> Glycine betaine + 2 H+ + NADPH in the cytosol. Betaine-aldehyde dehydrogenase (EC 1.2.1.8), encoded by WP_067094816.1.
- H2O + Choline sulfate -> Choline + H+ + Sulfate in the cytosol. CHOLINE-SULFATASE-RXN (EC 3.1.6.6), encoded by WP_067093943.1.

Cellulose Metabolism
- Phosphate + Cellobiose <-> D-Glucose 1-phosphate + D-Glucose in the cytosol. Cellobiose phosphorylase (EC 2.4.1.20), no gene assigned.

Other Amino Acid Metabolism
- Choline + NAD+ -> Betaine aldehyde + H+ + NADH in the cytosol. Choline dehydrogenase (EC 1.1.1.1), encoded by WP_067094394.1 or WP_067094813.1.

Transport, ABC system
- ATP [cytosol] + H2O [cytosol] + Choline sulfate [periplasm] -> ADP [cytosol] + H+ [cytosol] + Phosphate [cytosol] + Choline sulfate [cytosol]. Choline sulfate ABC transporter, encoded by WP_067093941.1 and WP_067097177.1.
- ATP [cytosol] + H2O [cytosol] + Urea [periplasm] -> ADP [cytosol] + H+ [cytosol] + Phosphate [cytosol] + Urea [cytosol]. Urea transport via ABC system (periplasm), encoded by WP_067035078.1 and WP_067035081.1 and WP_067035086.1 and WP_067093996.1 and WP_067093999.1.

Purine metabolism
- ATP + Deoxyguanosine -> ADP + DGMP + H+ in the cytosol. Deoxyguanosine kinase (EC 2.7.1.113, 2.7.1.145, 2.7.1.74), no gene assigned.
- Guanosine + H2O -> Guanine + D-Ribose in the cytosol. Gnnuc (EC 3.2.2.8), encoded by WP_067098133.1.

Riboflavin metabolism
- GTP + 3 H2O -> Formate + 2 H+ + Diphosphate + 2 5 Diamino 6 hydroxy 4 5 phosphoribosylamino pyrimidine in the cytosol. GTP cyclohydrolase II, encoded by WP_067094891.1 or WP_067099267.1.
- H+ + H2O + 2 5 Diamino 6 hydroxy 4 5 phosphoribosylamino pyrimidine -> 5-Amino-6-(5'-phosphoribosylamino)uracil + Ammonium in the cytosol. Diaminohydroxyphosphoribosylaminopyrimidine deaminase, encoded by WP_067094885.1.

Valine, leucine and isoleucine degradation
- H2O + 2-Methylprop-2-enoyl-CoA -> (S)-3-Hydroxyisobutyryl-CoA in the cytosol. 3-hydroxyacyl-CoA dehydratase (3-hydroxyisobutyryl-CoA) (mitochondria) (EC 4.2.1.17), no gene assigned.

Fructose and mannose metabolism
- D-Fructose 1-phosphate <-> Dihydroxyacetone phosphate + D-Glyceraldehyde in the cytosol. D Fructose 1 phosphate D glyceraldehyde 3 phosphate lyase (EC 4.1.2.13), no gene assigned.
- GTP + H+ + D-Mannose 1-phosphate -> GDP-D-mannose + Diphosphate in the cytosol. Mannose 1 phosphate guanylyltransferase (EC 2.7.7.13), encoded by WP_067099905.1.

Phosphate and sulfur
- O2 + Taurine + Flavin mononucleotide reduced -> FMN + H+ + H2O + Sulfite + Aminoacetaldehyde in the cytosol. FMN dependent monooxygenase  taurine, no gene assigned.

Energy Metabolism
- 2 Flavodoxin reduced + H+ + NADH + 2 NADP+ <-> 2 Flavodoxin semi oxidized + NAD+ + 2 NADPH in the cytosol. Flavodoxin : nadp reductase, no gene assigned.

Membrane bioenergetics
- FMN + H+ + NADPH -> NADP+ + Flavin mononucleotide reduced in the cytosol. FMN reductase  NADPH dependent, encoded by WP_067095260.1.

Photosynthesis
- H+ + NADP+ + 2 Reduced ferredoxin <-> NADPH + 2 Oxidized ferredoxin in the cytosol. Ferredoxin---NADP+ reductase (EC 1.18.1.2), no gene assigned.

Galactose metabolism
- Alpha-D-Galactose 1-phosphate + H+ + UTP <-> Diphosphate + UDPgalactose in the cytosol. Galactose 1 phosphate uridylyltransferase (EC 2.7.7.64), no gene assigned.

One carbon pool by folate
- 5,6,7,8-Tetrahydrofolate + S Aminomethyldihydrolipoylprotein -> 5,10-Methylenetetrahydrofolate + Ammonium + Dihydrolipolprotein in the cytosol. Glycine cleavage complex (EC 2.1.2.10), no gene assigned.

Glyoxylate and dicarboxylate metabolism
- Glycolate + O2 -> Glyoxylate + Hydrogen peroxide in the cytosol. Glycolate oxidase (EC 1.1.3.15), encoded by WP_067099378.1.
- Glyoxylate + H2O + NAD+ -> 2 H+ + NADH + Oxalate in the cytosol. Glyoxylate oxidase, encoded by WP_067099149.1 or WP_082856595.1.

Calvin cycle/Pentose phosphate pathway
- (R)-S-Lactoylglutathione <-> Reduced glutathione + Methylglyoxal in the cytosol. Glyoxalase I; Ni-dependent (EC 4.4.1.5), encoded by WP_067099141.1.

Glutathione metabolism
- 2 Reduced glutathione + Hydrogen peroxide -> Oxidized glutathione + 2 H2O in the cytosol. Glutathione peridoxase (EC 1.11.1.9), encoded by WP_067096463.1.

Tyrosine metabolism
- 2-Hydroxyhepta-2-4-dienedioate <-> 2-Oxohept-3-ene-1,7-dioate in the cytosol. 2-hydroxyhepta-2,4-diene-1,7-dioate isomerase, encoded by WP_067099070.1 or WP_067099650.1.

Pyrimidine metabolism
- Cytidine + ITP -> CMP + H+ + IDP in the cytosol. ITP:cytidine 5'-phosphotransferase (EC 2.7.1.48), encoded by WP_067101794.1 or WP_082856579.1.
- ITP + Uridine -> H+ + IDP + UMP in the cytosol. Uridine kinase (ITP:Uridine) (EC 2.7.1.48), encoded by WP_067101794.1 or WP_082856579.1.

Channel-type facilitator
- Potassium [cytosol] + H+ [extracellular space] -> H+ [cytosol] + Potassium [extracellular space]. Potassium transport out via proton antiport, encoded by WP_067033452.1 or WP_067101916.1 or WP_067101921.1 or WP_067101927.1.

Starch and sucrose metabolism
- H2O + Maltose -> 2 D-Glucose in the cytosol. Alpha glucosidase (EC 3.2.1.20), encoded by WP_067099571.1 or WP_067101254.1.

Nucleotide Metabolism
- H+ + H2O + 5-Methylcytosine <-> Ammonium + Thymine in the cytosol. 5-Methylcytosine aminohydrolase (EC 3.5.4.1), encoded by WP_082856357.1.

Polyprenyl Metabolism
- 2-C-methyl-D-erythritol 2,4-cyclodiphosphate + H+ -> 1-hydroxy-2-methyl-2-(E)-butenyl 4-diphosphate + H2O in the cytosol. 2C-methyl-D-erythritol 2,4 cyclodiphosphate dehydratase, encoded by WP_067097759.1.

Mannitol Metabolism
- NAD+ + D-Mannitol -> D-Fructose + H+ + NADH in the cytosol. Mannitol dehydrogenase (fructose) (EC 1.1.1.67), encoded by WP_067099049.1.
- NAD+ + D-Mannitol <-> H+ + D-Mannose + NADH in the cytosol. Mannitol dehydrogenase (EC 1.1.1.255), encoded by WP_067099049.1.

Wood Ljungadhl Pathway
- H+ + 5,10-Methylenetetrahydrofolate + 2 NADH + Ferredoxin (oxidized form 4:2) <-> 5-Methyltetrahydrofolate + 2 NAD+ + Ferredoxin (reduced form 4:2) in the cytosol. 5,10-methylenetetrahydrofolate reductase (Ferredoxin) Electron bifurcating, no gene assigned.

Other
- H+ + Ammonia <-> Ammonium in the cytosol. Ammomnium proton dissociation, spontaneous (no gene).

Biomass and maintenance functions
- ATP + H2O -> ADP + H+ + Phosphate in the cytosol. Nucleoside-triphosphatase (ATP) (EC 3.6.4.9), encoded by WP_067095329.1 or WP_067097449.1 or WP_067101797.1.
- ATP + H2O -> ADP + H+ + Phosphate in the cytosol. ATP maintenance requirement (EC 3.6.1.15, 3.6.1.3, 3.6.1.5), spontaneous (no gene).

Nitrite metabolism
- Nitrate + Reduced thioredoxin -> H2O + Nitrite + Oxidized thioredoxin in the cytosol. NTRARz, encoded by WP_067094672.1.

Gluconeogenesis
- H+ + Pyruvate + Lipoamide -> CO2 + S-Acetyldihydrolipoamide in the cytosol. Pyruvate dehydrogenase (lipoamide) (EC 1.2.4.1), encoded by WP_067099364.1.
- CoA + S-Acetyldihydrolipoamide <-> Acetyl-CoA + Dihydrolipoamide in the cytosol. Pyruvate dehydrogenase (dihydrolipoamide) reversible (EC 2.3.1.12), encoded by WP_067099366.1.

Phenylalanine metabolism
- H+ + L-Phenylalanine -> CO2 + Phenethylamine in the cytosol. L-Phenylalanine carboxy-lyase (EC 4.1.1.53), no gene assigned.
- H2O + O2 + Phenethylamine -> Hydrogen peroxide + Ammonium + Phenylacetaldehyde in the cytosol. Phenethylamine oxidase (EC 1.4.3.6), encoded by WP_067102349.1.

Fatty Acid Metabolism
- H2O + Phosphatidyl 1D myo inositol -> 1,2-Diacyl-sn-glycerol (dihexadecanoyl, n-C16:0) + H+ + 1D-myo-Inositol 1-phosphate in the cytosol. PLCD, no gene assigned.

Respiration
- ATP + Diphosphate -> ADP + Inorganic triphosphate in the cytosol. Polyphosphate kinase, encoded by WP_067096424.1 or WP_067100159.1.
- ATP + Phosphate -> ADP + Diphosphate in the cytosol. Polyphosphate kinase, encoded by WP_067096424.1.

Vitamin B6 metabolism
- O2 + Pyridoxine -> Hydrogen peroxide + Pyridoxal in the cytosol. Pyridoxine oxidase (EC 1.4.3.5), encoded by WP_067096965.1.

Pyridoxine Metabolism
- 2 Hydrogen peroxide + Pyridoxamine -> 2 H2O + Ammonium + 0.5 O2 + Pyridoxal in the cytosol. Pyridoxal oxidase (EC 1.4.3.5), encoded by WP_067096965.1.

Alternate Carbon source
- H2O + Raffinose -> D-Fructose + Melibiose in the periplasm. Raffinose hydrolase (EC 3.2.1.26), no gene assigned.

Pentose and glucuronate interconversions
- H+ [extracellular space] + Ribitol [extracellular space] -> H+ [cytosol] + Ribitol [cytosol]. Ribitol transport in via proton symporter, no gene assigned.
- NAD+ + Ribitol <-> H+ + NADH + D-Ribulose in the cytosol. Ribitol dehydrogenase (EC 1.1.1.56), encoded by WP_067094934.1.

Alanine, aspartate and glutamate metabolism
- Pyruvate + L-Serine <-> L-Alanine + Hydroxypyruvate in the cytosol. Serine-pyruvate aminotransferase (EC 2.6.1.51), encoded by WP_067098801.1.

Oxidoreduction of electron transfer metabolites
- H+ + NADPH + Succinyl-CoA <-> CoA + NADP+ + Succinic semialdehyde in the cytosol. Succinyl-coA reductase (NADPH) (EC 1.2.1.76), encoded by WP_067093781.1.

SUCC transport
- ATP [cytosol] + H2O [cytosol] + Succinate [extracellular space] -> ADP [cytosol] + H+ [cytosol] + Phosphate [cytosol] + Succinate [cytosol]. Succinate transport via ABC system, encoded by WP_067093766.1.

Cofactor and Prosthetic Group Metabolism
- Hydrogen peroxide + Reduced thioredoxin -> 2 H2O + Oxidized thioredoxin in the cytosol. Hydrogen peroxide reductase (thioredoxin) (EC 1.11.1.16), encoded by WP_067096463.1 or (WP_067030552.1 and WP_067100584.1).

Thiamine metabolism
- H2O + Thiamin -> 4-Amino-5-hydroxymethyl-2-methylpyrimidine + 4-Methyl-5-(2-hydroxyethyl)-thiazole + H+ in the cytosol. Thiaminase (EC 3.5.99.2), encoded by WP_067098502.1.

Tryptophan metabolism
- 2-Oxoglutarate + L-Tryptophan <-> L-Glutamate + Indolepyruvate in the cytosol. Tryptophan transaminase (EC 2.6.1.27), encoded by WP_067093978.1 or WP_067097788.1 or WP_067099081.1 or WP_067100000.1.

UREA CYCLE
- 2 H+ + H2O + Urea -> CO2 + 2 Ammonium in the cytosol. Urease (EC 3.5.1.5), encoded by WP_067035070.1 and WP_067094004.1 and WP_067094007.1.

Nucleotides and nucleic acids
- 2 H2O + O2 + Urate -> Allantoin + CO2 + Hydrogen peroxide in the cytosol. Uricase (EC 1.7.3.3), encoded by WP_067094134.1 or WP_067094137.1.